A KEGG organism pathway
Organism: Galeopterus variegatus (Sunda flying lemur) (Eukaryotes > Animals > Mammals > Dermoptera)
The steps and any description are KEGG's general ones. This genome's genes are matched to them by orthology.

[Reaction sequence 1]
(1) Ammonia => Carbamoyl phosphate. 2 ATP + Ammonia + CO2 + H2O <=> 2 ADP + Orthophosphate + Carbamoyl phosphate (R00149, EC 6.3.4.16). Catalysed by carbamoyl-phosphate synthase (ammonia): CPS1 (103596711).
(2) Carbamoyl phosphate + L-Ornithine => L-Citrulline. Carbamoyl phosphate + L-Ornithine <=> Orthophosphate + L-Citrulline (R01398, EC 2.1.3.3). Catalysed by ornithine carbamoyltransferase: OTC (103596023).
(3) L-Citrulline + L-Aspartate => N-(L-Arginino)succinate. ATP + L-Citrulline + L-Aspartate <=> AMP + Diphosphate + N-(L-Arginino)succinate (R01954, EC 6.3.4.5). Catalysed by argininosuccinate synthase: ASS1 (103597824).
(4) N-(L-Arginino)succinate => L-Arginine + Fumarate. N-(L-Arginino)succinate <=> Fumarate + L-Arginine (R01086, EC 4.3.2.1). Catalysed by argininosuccinate lyase: ASL (103600705).
(5) L-Arginine => L-Ornithine + Urea. L-Arginine + H2O <=> L-Ornithine + Urea (R00551, EC 3.5.3.1). Catalysed by arginase: 103588608, ARG1 (103596468).

[Reaction sequence 2 (genes listed for only part of it)]
(1) Ammonia => L-Glutamine. ATP + L-Glutamate + Ammonia <=> ADP + Orthophosphate + L-Glutamine (R00253, EC 6.3.1.2). Catalysed by glutamine synthetase: GLUL (103601441), 103601826.
(2) L-Glutamine => Carbamoyl phosphate. 2 ATP + L-Glutamine + HCO3- + H2O <=> 2 ADP + Orthophosphate + L-Glutamate + Carbamoyl phosphate (R00575, EC 6.3.5.5). Catalysed by carbamoyl-phosphate synthase / aspartate carbamoyltransferase / dihydroorotase: CAD (103600395).
(3) Carbamoyl phosphate => L-Citrulline. Reaction R01398 (OTC), as in step 2 of reaction sequence 1.
(4) L-Citrulline => N-(L-Arginino)succinate. Reaction R01954 (ASS1), as in step 3 of reaction sequence 1.
(5) N-(L-Arginino)succinate => L-Arginine. Reaction R01086 (ASL), as in step 4 of reaction sequence 1.
(6) L-Arginine => CO2 + Ammonia. Reaction R13308. No gene is listed for this step.

[Further reactions]
  L-Glutamate => N-Acetyl-L-glutamate. Acetyl-CoA + L-Glutamate <=> CoA + N-Acetyl-L-glutamate (R00259, EC 2.3.1.1). Catalysed by N-acetylglutamate synthase: NAGS (103591842).
  N-Acetylornithine => L-Ornithine. N-Acetylornithine + H2O <=> Acetate + L-Ornithine (R00669, EC 3.5.1.14). Catalysed by aminoacylase: ACY1 (103600712).
  L-Glutamate <=> Ammonia. L-Glutamate + NAD+ + H2O <=> 2-Oxoglutarate + Ammonia + NADH + H+ (R00243, EC 1.4.1.3). Catalysed by glutamate dehydrogenase (NAD(P)+): GLUD1 (103588586).
  L-Glutamate <=> Ammonia. L-Glutamate + NADP+ + H2O <=> 2-Oxoglutarate + Ammonia + NADPH + H+ (R00248, EC 1.4.1.3). Catalysed by glutamate dehydrogenase (NAD(P)+): GLUD1.
  L-Arginine <=> L-Citrulline. 2 L-Arginine + 4 Oxygen + 3 NADPH + 3 H+ <=> 2 Nitric oxide + 2 L-Citrulline + 3 NADP+ + 4 H2O (R00557, EC 1.14.13.39). Catalysed by nitric-oxide synthase, brain: NOS1 (103593457); nitric-oxide synthase, inducible: NOS2 (103604568); nitric-oxide synthase, endothelial: NOS3 (103585106).
  L-Glutamine => Ammonia. L-Glutamine + H2O <=> L-Glutamate + Ammonia (R00256, EC 3.5.1.2, 6.3.5.5). Catalysed by glutaminase: GLS (103588076), GLS2 (103592672), 103592688; carbamoyl-phosphate synthase / aspartate carbamoyltransferase / dihydroorotase: CAD.
  2-Oxoglutarate => L-Glutamate. L-Alanine + 2-Oxoglutarate <=> Pyruvate + L-Glutamate (R00258, EC 2.6.1.2). Catalysed by alanine transaminase: GPT2 (103602125), GPT (103589711).
  2-Oxoglutarate => L-Glutamate. L-Aspartate + 2-Oxoglutarate <=> Oxaloacetate + L-Glutamate (R00355, EC 2.6.1.1). Catalysed by aspartate aminotransferase, cytoplasmic: GOT1 (103590000), GOT1L1 (103607705); aspartate aminotransferase, mitochondrial: GOT2 (103599552).

[Compounds on the reference map, across all species]
CO2; Ammonia; L-Glutamate; 2-Oxoglutarate; L-Aspartate; L-Arginine; L-Glutamine; L-Ornithine; Urea; Fumarate; Carbamoyl phosphate; L-Citrulline; N-Acetylornithine; N-Acetyl-L-glutamate; Urea-1-carboxylate; N-Acetyl-L-glutamate 5-semialdehyde; N-(L-Arginino)succinate; N-Acetyl-L-glutamate 5-phosphate; N-Acetyl-L-citrulline; LysW-L-glutamate; LysW-L-glutamyl 5-phosphate; LysW-L-glutamate 5-semialdehyde; LysW-L-ornithine

The pathway described above: Arginine biosynthesis - Galeopterus variegatus (Sunda flying lemur)
KEGG pathway gvr00220
Class: Metabolism > Amino acid metabolism

[Modules complete in this genome]
  Urea cycle (M00029)
  Arginine biosynthesis, ornithine => arginine (M00844)

[Related pathways]
  Citrate cycle (TCA cycle); Pyrimidine metabolism; Alanine, aspartate and glutamate metabolism; Arginine and proline metabolism; D-Amino acid metabolism; Nitrogen metabolism
